Selenocysteinyl-tRNA(Sec) biosynthesis in Geosporobacter subterraneus DSM 17957

Class: Aminoacyl-tRNA biosynthesis. Proteins placed by automatic annotation (unreviewed entries).

Sub-pathway: L-seryl-tRNA(Sec) from L-serine and tRNA(Sec)
Step 1 of 1: serine--tRNA ligase (EC 6.1.1.11). Genes: serS (SAMN02745975_02045, A0A1M6J5E2)
  tRNA(Sec) + L-serine + ATP = L-seryl-tRNA(Sec) + AMP + diphosphate + H(+) [RHEA:42580]
  tRNA(Ser) + L-serine + ATP = L-seryl-tRNA(Ser) + AMP + diphosphate + H(+) [RHEA:12292]

Sub-pathway: selenocysteinyl-tRNA(Sec) from L-seryl-tRNA(Sec) (bacterial route)
Step 1 of 1: L-seryl-tRNA(Sec) selenium transferase (EC 2.9.1.1). Genes: selA (SAMN02745975_00018, A0A1M6BQ18)
  L-seryl-tRNA(Sec) + selenophosphate + H(+) = L-selenocysteinyl-tRNA(Sec) + phosphate [RHEA:22728]
